# RNA processing > pre-mRNA splicing > U2-type-intron-specific major spliceosome > U1 small nuclear ribonucleoprotein particle (snRNP) > accessory protein activities > pre-mRNA-processing protein (PRP39)

Organism: Amborella trichopoda
Source: MapMan bin assignment (PLAZA 5.0)

Genes assigned to this bin (2):
- ATR0787G201
- ATR0130G010

Identifier: 16.2.1.1.5.3
Parent bin: RNA processing > pre-mRNA splicing > U2-type-intron-specific major spliceosome > U1 small nuclear ribonucleoprotein particle (snRNP) > accessory protein activities
